N-acetylneuraminate degradation in Bullifex porci

Class: Amino-sugar metabolism. Proteins placed by automatic annotation (unreviewed entries).

Sub-pathway: D-fructose 6-phosphate from N-acetylneuraminate
Step 5 of 5: glucosamine-6-phosphate deaminase (EC 3.5.99.6). Genes: nagB (FYJ80_02905, A0A7X2PBB8)
  alpha-D-glucosamine 6-phosphate + H2O = beta-D-fructose 6-phosphate + NH4(+) [RHEA:12172]
